Carbohydrate-active enzymes of one genome, by CAZy family (locus or protein name [GenBank protein]).
Glycoside Hydrolases (GH) in 39 proteins; GlycosylTransferases (GT) in 22 proteins; Carbohydrate Esterases (CE) in 2 proteins; Auxiliary Activitys (AA) in 1 proteins; Carbohydrate-Binding Modules (CBM) in 10 proteins

GH3
  K5M76_11910 (NagZ) [UWG62971.1]
GH13
  K5M76_09240 [UWG66376.1]
  K5M76_09220 [UWG66372.1]
  K5M76_21235 (GtfA) [UWG64633.1]
  K5M76_09225 [UWG66373.1]
GH15
  K5M76_10520 [UWG66616.1]
GH18+CBM5+CBM5
  K5M76_06240 [UWG65824.1]
GH20
  K5M76_16165 [UWG63725.1]
GH23
  K5M76_00625 [UWG64798.1]
  K5M76_15215 (MltF) [UWG63561.1]
  K5M76_12010 [UWG62991.1]
GH23+CBM50+CBM50
  K5M76_18175 [UWG64090.1]
GH23+CBM50+CBM50+CBM50
  K5M76_11630 [UWG62920.1]
GH24
  K5M76_09520 [UWG66428.1]
GH43
  K5M76_11000 [UWG62811.1]
  K5M76_11020 [UWG62815.1]
  K5M76_10955 [UWG62802.1]
  K5M76_11040 [UWG62819.1]
  K5M76_10995 [UWG62810.1]
GH43+CBM13
  K5M76_11025 [UWG62816.1]
GH57
  K5M76_15130 [UWG63546.1]
GH73
  K5M76_15000 (FlgJ) [UWG63522.1]
GH77
  K5M76_06785 (MalQ) [UWG65926.1]
GH97
  K5M76_10555 [UWG66623.1]
GH103
  K5M76_05180 (MltB) [UWG65637.1]
  K5M76_09075 [UWG66346.1]
GH109
  K5M76_14155 [UWG63385.1]
GH146
  K5M76_11010 [UWG62813.1]
GH186
  K5M76_16885 [UWG63851.1]
  K5M76_12730 [UWG63127.1]
  K5M76_10080 [UWG66537.1]
GHnc
  K5M76_21790 [UWG67026.1]
  K5M76_04575 [UWG65526.1]
  K5M76_16385 [UWG63766.1]
  K5M76_11155 [UWG62839.1]
  K5M76_05175 [UWG65636.1]
  K5M76_12440 (MltG) [UWG63069.1]
GT1
  K5M76_18850 [UWG64217.1]
GT2
  K5M76_19700 [UWG66848.1]
  K5M76_10085 (MdoH) [UWG66538.1]
  K5M76_00310 [UWG64740.1]
  K5M76_00345 [UWG64744.1]
  K5M76_14720 [UWG63470.1]
  K5M76_14715 [UWG63469.1]
GT4
  K5M76_00320 [UWG64741.1]
  K5M76_00300 [UWG64738.1]
  K5M76_14730 [UWG63472.1]
GT5
  K5M76_06810 [UWG66726.1]
GT9
  K5M76_00295 [UWG64737.1]
GT19
  K5M76_07430 (LpxB) [UWG66046.1]
GT28
  K5M76_19030 (MurG) [UWG64240.1]
GT30
  K5M76_00285 (WaaA) [UWG64735.1]
GT35
  K5M76_06800 [UWG65929.1]
GT51
  K5M76_17025 (MtgA) [UWG63878.1]
  K5M76_20260 [UWG64459.1]
  K5M76_02945 (MrcB) [UWG65224.1]
GT104
  K5M76_11265 (EarP) [UWG62858.1]
GT119
  K5M76_19035 (FtsW) [UWG66838.1]
  K5M76_05185 (RodA) [UWG65638.1]
CE9
  K5M76_16150 (NagA) [UWG63722.1]
CE11
  K5M76_19005 (LpxC) [UWG64235.1]
AA10+CBM73
  K5M76_16790 (GbpA) [UWG63832.1]
CBM48+GH13
  K5M76_06790 (GlgB) [UWG65927.1]
  K5M76_06795 (GlgX) [UWG65928.1]
CBM50
  K5M76_00130 [UWG64709.1]
  K5M76_15880 [UWG63671.1]
  K5M76_02800 [UWG65195.1]

Together, these records describe Shewanella xiamenensis HD6452.